Protein translocation > mitochondrion > inner mitochondrion membrane TIM translocation system > component Pam16
Triticum aestivum, MapMan bin assignment (PLAZA 5.0)

Identifier: 23.2.3.1
Parent bin: Protein translocation > mitochondrion > inner mitochondrion membrane TIM translocation system

Genes assigned to this bin (5):
LOC123045901, LOC123072664, LOC123063543, LOC123181087, LOC123121459
